16bestgem Saccharina latissima FEMALE: S-methyl-5-thio-alpha-D-ribose 1-phosphate degradation I
Organism: Saccharina latissima
4 reactions and 13 genes.

- S-methyl-5-thio-α-D-ribose 1-phosphate <-> S-methyl-5-thio-D-ribulose 1-phosphate in the cytosol. 5-Methylthio-5-deoxy-D-ribose-1-phosphate ketol-isomerase, encoded by (S_latissima_F_contig1189_1466_1) or (S_latissima_F_contig337_10063_1) or (S_latissima_F_contig1189_1466_1 and S_latissima_F_contig391_10971_1).
- S-methyl-5-thio-D-ribulose 1-phosphate -> 5-(methylsulfanyl)-2,3-dioxopentyl 1-phosphate + H2O in the cytosol. S-Methyl-5-thio-D-ribulose-1-phosphate hydro-lyase, encoded by S_latissima_F_contig14_2943_1.
- 1,2-dihydroxy-5-(methylsulfanyl)pent-1-en-3-one + dioxygen -> H+ + 4-(methylsulfanyl)-2-oxobutanoate + formate in the cytosol. 1,2-dihydroxy-5-(methylthio)pent-1-en-3-one:oxygen oxidoreductase, encoded by (S_latissima_F_contig14_2943_1) or (S_latissima_F_contig900_16847_1) or (S_latissima_F_contig2929_9046_1 and S_latissima_F_contig2929_9047_1) or (S_latissima_F_contig1232_1802_1 and S_latissima_F_contig962_17386_1).
- 2-oxoglutaramate + H2O -> 2-oxoglutarate + ammonium in the cytosol. 2-Oxoglutaramate amidohydrolase, encoded by (S_latissima_F_contig764_15504_1) or (S_latissima_F_contig1574_3952_1) or (S_latissima_F_contig1055_483_1) or (S_latissima_F_contig1123_1019_1).